Organism: Cellulomonas biazotea. Proteins placed by automatic annotation (unreviewed entries).

Sub-pathway: sn-glycerol 3-phosphate from glycerol
Step 1 of 1: glycerol kinase (EC 2.7.1.30). Genes: glpK (CBZ_14300, A0A402DQH6)
  glycerol + ATP = sn-glycerol 3-phosphate + ADP + H(+) [RHEA:21644]

Pathway: glycerol degradation via glycerol kinase pathway (polyol metabolism) in Cellulomonas biazotea.
